Prephenate biosynthesis in Aspergillus sergii

Class: Metabolic intermediate biosynthesis. Proteins placed by automatic annotation (unreviewed entries).

Sub-pathway: prephenate from chorismate
Step 1 of 1: chorismate mutase (EC 5.4.99.5). Genes: BDV39DRAFT_210086 (A0A5N6WN90)
  chorismate = prephenate [RHEA:13897]
